Organism: Lacipirellula parvula. Proteins placed by automatic annotation (unreviewed entries).

Sub-pathway: CoA from (R)-pantothenate
Step 1 of 5: pantothenate kinase (EC 2.7.1.33). Genes: coaX (PLANPX_5978, A0A5K7XN19)
  (R)-pantothenate + ATP = (R)-4'-phosphopantothenate + ADP + H(+) [RHEA:16373]
Step 4 of 5: pantetheine-phosphate adenylyltransferase (EC 2.7.7.3). Genes: coaD (PLANPX_4523, A0A5K7XIV5)
  (R)-4'-phosphopantetheine + ATP + H(+) = 3'-dephospho-CoA + diphosphate [RHEA:19801]
Step 5 of 5: dephospho-CoA kinase (EC 2.7.1.24). Genes: coaE (PLANPX_3191, A0A5K7XKX0)
  3'-dephospho-CoA + ATP = ADP + CoA + H(+) [RHEA:18245]

Pathway: coenzyme A biosynthesis (cofactor biosynthesis) in Lacipirellula parvula.
